Organism: Vanilla planifolia
Source: MapMan bin assignment (PLAZA 5.0)

Genes assigned to this bin (2):
- HPP92_003013
- HPP92_027543

MapMan bin: Protein modification > phosphorylation > protein serine/threonine phosphatase superfamily > PPP Fe-Zn-dependent phosphatase families > PP4-class phosphatase complex > catalytic component PP4c
Identifier: 18.4.25.1.3.1
Parent bin: Protein modification > phosphorylation > protein serine/threonine phosphatase superfamily > PPP Fe-Zn-dependent phosphatase families > PP4-class phosphatase complex
